Organism: Ammonifex thiophilus. Proteins placed by automatic annotation (unreviewed entries).

Other members. Genes: galT (DXX99_08155, A0A3D8P202)

Pathway: galactose metabolism (carbohydrate metabolism) in Ammonifex thiophilus.
